A KEGG organism pathway
Organism: Megalobrama amblycephala (Wuchang bream) (Eukaryotes > Animals > Fishes > Cypriniformes)
Projected from a reference pathway through KEGG orthologs, so not all of it need apply to this organism.

## Reaction sequence 1
1) Pyruvate + Thiamin diphosphate => 2-(alpha-Hydroxyethyl)thiamine diphosphate. Pyruvate + Thiamin diphosphate <=> 2-(alpha-Hydroxyethyl)thiamine diphosphate + CO2 (R00014, EC 1.2.4.1). Catalysed by pyruvate dehydrogenase E1 component subunit alpha: pdha1a (125266615), pdha1b (125257581); pyruvate dehydrogenase E1 component subunit beta: pdhb (125263611).
2) 2-(alpha-Hydroxyethyl)thiamine diphosphate + Enzyme N6-(lipoyl)lysine <=> [Dihydrolipoyllysine-residue acetyltransferase] S-acetyldihydrolipoyllysine + Thiamin diphosphate (R03270, EC 1.2.4.1). Catalysed by pyruvate dehydrogenase E1 component subunit alpha: pdha1a, pdha1b; pyruvate dehydrogenase E1 component subunit beta: pdhb.
3) [Dihydrolipoyllysine-residue acetyltransferase] S-acetyldihydrolipoyllysine <=> Acetyl-CoA + Enzyme N6-(dihydrolipoyl)lysine. Acetyl-CoA + Enzyme N6-(dihydrolipoyl)lysine <=> CoA + [Dihydrolipoyllysine-residue acetyltransferase] S-acetyldihydrolipoyllysine (R02569, EC 2.3.1.12). Catalysed by pyruvate dehydrogenase E2 component (dihydrolipoyllysine-residue acetyltransferase): dlat (125253482).
* Alternative to steps 1-3: Pyruvate => Acetyl-CoA. Pyruvate + CoA + NAD+ <=> Acetyl-CoA + CO2 + NADH + H+ (R00209, EC 1.2.1.104). Catalysed by pyruvate dehydrogenase E1 component subunit alpha: pdha1a, pdha1b; pyruvate dehydrogenase E1 component subunit beta: pdhb; dihydrolipoyl dehydrogenase: dldh (125247375); pyruvate dehydrogenase E2 component (dihydrolipoyllysine-residue acetyltransferase): dlat.
4) Enzyme N6-(dihydrolipoyl)lysine <=> Enzyme N6-(lipoyl)lysine. Enzyme N6-(dihydrolipoyl)lysine + NAD+ <=> Enzyme N6-(lipoyl)lysine + NADH + H+ (R07618, EC 1.8.1.4). Catalysed by dihydrolipoyl dehydrogenase: dldh.

## Further reactions
* (S)-Malate <=> Pyruvate + CO2. (S)-Malate + NADP+ <=> Pyruvate + CO2 + NADPH + H+ (R00216, EC 1.1.1.40). Catalysed by malate dehydrogenase (oxaloacetate-decarboxylating)(NADP+): me1 (125242951), me3 (125270140).
* Oxaloacetate <=> (S)-Malate. (S)-Malate + NAD+ <=> Oxaloacetate + NADH + H+ (R00342, EC 1.1.1.37). Catalysed by malate dehydrogenase: mdh1aa (125271914), mdh1ab (125268777); malate dehydrogenase: mdh2 (125262223).
* Phosphoenolpyruvate => Pyruvate. ATP + Pyruvate <=> ADP + Phosphoenolpyruvate (R00200, EC 2.7.1.40). Catalysed by pyruvate kinase: pklr (125243326), pkmb (125247199), pkma (125254745).
* Acetyl phosphate => Acetate. Acetyl phosphate + H2O <=> Acetate + Orthophosphate (R00317, EC 3.6.1.7). Catalysed by acylphosphatase: acyp1 (125268284), acyp2 (125256870).
* Acetyl-CoA => Acetate. Acetyl-CoA + H2O <=> CoA + Acetate (R00227, EC 3.1.2.1). Catalysed by acetyl-CoA hydrolase: 125262360.
* Acetate <=> Acetyl adenylate. ATP + Acetate <=> Diphosphate + Acetyl adenylate (R00316, EC 6.2.1.1). Catalysed by acetyl-CoA synthetase: acss2l (125250371), acss2 (125259901), acss1 (125268815).
* Acetyl adenylate <=> Acetyl-CoA. Acetyl adenylate + CoA <=> AMP + Acetyl-CoA (R00236, EC 6.2.1.1). Catalysed by acetyl-CoA synthetase: acss2l, acss2, acss1.
* Acetyl-CoA => Acetoacetyl-CoA. 2 Acetyl-CoA <=> CoA + Acetoacetyl-CoA (R00238, EC 2.3.1.9). Catalysed by acetyl-CoA C-acetyltransferase: acat1 (125262266), acat2 (125278072).
* (S)-Malate <=> Pyruvate. (S)-Malate + NAD+ <=> Pyruvate + CO2 + NADH + H+ (R00214, EC 1.1.1.38). Catalysed by malate dehydrogenase (oxaloacetate-decarboxylating): me2 (125266928).
* Pyruvate => Oxaloacetate. ATP + Pyruvate + HCO3- <=> ADP + Orthophosphate + Oxaloacetate (R00344, EC 6.4.1.1). Catalysed by pyruvate carboxylase: pcxa (125253542), pcxb (125265630).
* Acetyl-CoA => Malonyl-CoA. ATP + Acetyl-CoA + HCO3- <=> ADP + Orthophosphate + Malonyl-CoA (R00742, EC 6.4.1.2). Catalysed by acetyl-CoA carboxylase / biotin carboxylase 2: acacb (125267209); acetyl-CoA carboxylase / biotin carboxylase 1: acaca (125267910).
* (R)-Lactate => Pyruvate. (R)-Lactate + 2 Ferricytochrome c <=> Pyruvate + 2 Ferrocytochrome c + 2 H+ (R00197, EC 1.1.2.4). Catalysed by D-lactate dehydrogenase (cytochrome): ldhd (125246894).
* Phosphoenolpyruvate => Pyruvate. Nucleoside triphosphate + Pyruvate <=> NDP + Phosphoenolpyruvate (R02320, EC 2.7.1.40). Catalysed by pyruvate kinase: pklr, pkmb, pkma.
* Oxaloacetate <=> Phosphoenolpyruvate. GTP + Oxaloacetate <=> GDP + Phosphoenolpyruvate + CO2 (R00431, EC 4.1.1.32). Catalysed by phosphoenolpyruvate carboxykinase (GTP): pck2 (125257792), pck1 (125273405).
* Oxaloacetate <=> Phosphoenolpyruvate. ITP + Oxaloacetate <=> IDP + Phosphoenolpyruvate + CO2 (R00726, EC 4.1.1.32). Catalysed by phosphoenolpyruvate carboxykinase (GTP): pck2, pck1.
* (S)-Malate <=> Fumarate. (S)-Malate <=> Fumarate + H2O (R01082, EC 4.2.1.2). Catalysed by fumarate hydratase, class II: fh (125255004).
* (S)-Lactate <=> Pyruvate. (S)-Lactate + NAD+ <=> Pyruvate + NADH + H+ (R00703, EC 1.1.1.27). Catalysed by L-lactate dehydrogenase: ldhba (125244601), ldha (125246705), ldhbb (125246730).
* Ethanol <=> Acetaldehyde. Ethanol + NADP+ <=> Acetaldehyde + NADPH + H+ (R00746, EC 1.1.1.2). Catalysed by alcohol dehydrogenase (NADP+): akr1a1b (125274007), akr1a1a (125267028).
* Acetaldehyde <=> Acetate. Acetaldehyde + NAD+ + H2O <=> Acetate + NADH + H+ (R00710, EC 1.2.1.3). Catalysed by aldehyde dehydrogenase (NAD+): aldh3a2b (125252141), aldh3a1 (125248925), aldh3a2a (125248926), 125267625, aldh16a1 (125276908); aldehyde dehydrogenase family 9 member A1: aldh9a1a.1 (125279352), aldh9a1b (125250605); aldehyde dehydrogenase family 7 member A1: aldh7a1 (125255441).
* Ethanol <=> Acetaldehyde. Ethanol + NAD+ <=> Acetaldehyde + NADH + H+ (R00754, EC 1.1.1.1). Catalysed by S-(hydroxymethyl)glutathione dehydrogenase / alcohol dehydrogenase: adh5 (125258919), 125259075, 125259077, adh8a (125276547), 125276549.
* (R)-S-Lactoylglutathione => (R)-Lactate. (R)-S-Lactoylglutathione + H2O <=> Glutathione + (R)-Lactate (R01736, EC 3.1.2.6). Catalysed by hydroxyacylglutathione hydrolase: hagh (125264031).
* (R)-Lactaldehyde <=> Methylglyoxal. (R)-Lactaldehyde + NAD+ <=> Methylglyoxal + NADH + H+ (R02527, EC 1.1.1.79). Catalysed by glyoxylate/hydroxypyruvate reductase: grhpra (125258740), grhprb (125272601).

## Compounds on the reference map, across all species
Pyruvate; Acetyl-CoA; Acetate; Oxaloacetate; Succinate; Formate; Thiamin diphosphate; Phosphoenolpyruvate; Malonyl-CoA; Acetaldehyde; Fumarate; (S)-Malate; (S)-Lactate; Acetyl phosphate; (R)-Lactate; Acetoacetyl-CoA; (S)-Lactaldehyde; Ethanol; Methylglyoxal; (R)-Lactaldehyde; (R)-2-Hydroxybutane-1,2,4-tricarboxylate; (R)-2-Ethylmalate; alpha-Isopropylmalate; Acetylenedicarboxylate; (R)-S-Lactoylglutathione; 2-Hydroxyethylenedicarboxylate; 2-(alpha-Hydroxyethyl)thiamine diphosphate; Acetyl adenylate; 2-Propylmalate; Enzyme N6-(lipoyl)lysine; Enzyme N6-(dihydrolipoyl)lysine; [Dihydrolipoyllysine-residue acetyltransferase] S-acetyldihydrolipoyllysine

Name of this pathway: Pyruvate metabolism - Megalobrama amblycephala (Wuchang bream)
KEGG pathway mamb00620
Class: Metabolism > Carbohydrate metabolism

## Modules complete in this genome
* Pyruvate oxidation, pyruvate => acetyl-CoA (M00307)

## Related pathways
* Glycolysis / Gluconeogenesis; Citrate cycle (TCA cycle); Fatty acid biosynthesis; Alanine, aspartate and glutamate metabolism; Glycine, serine and threonine metabolism; Valine, leucine and isoleucine biosynthesis; Glyoxylate and dicarboxylate metabolism; Propanoate metabolism; Butanoate metabolism; Nicotinate and nicotinamide metabolism
